KDO(2)-lipid A biosynthesis in Hydrogenophaga aromaticivorans

Class: Glycolipid biosynthesis. Proteins placed by automatic annotation (unreviewed entries).

Other members. Genes: acpP (F3K02_10610, A0A7Y8GVL2)
